AGORA2 Fusobacterium perfoetens ATCC 29250: Glutathione metabolism
Organism: Fusobacterium perfoetens ATCC 29250
4 reactions and 2 genes.

1. (5-Glutamyl)-peptide:amino-acid 5-glutamyltransferase (5GLUP5T1), EC 2.3.2.2
   L-3-Cyanoalanine + L-glutamate + H+ <-> gamma-Glutamyl-beta-cyanoalanine + H2O  (cytosol)
   Genes: ggt

2. (5-Glutamyl)-peptide:amino-acid 5-glutamyltransferase (5GLUP5T2), EC 2.3.2.2
   L-3-Cyanoalanine + L-glutamate + 2 H+ -> gamma-Glutamyl-3-aminopropiononitrile + CO2 + H2O  (cytosol)
   Genes: ggt

3. Alanyl Aminopeptidase (Cys-Gly) (AMPTASECG), EC 3.4.11.1, 3.4.11.2, 3.4.11.23, 3.4.13.-, 3.4.13.18
   L-cysteinylglycine + H2O -> L-cysteine + Glycine  (cytosol)
   Genes: map

4. Gamma-glutamyltransferase (GGTA), EC 2.3.2.2
   L-cysteinylglycine + L-glutamate -> Reduced glutathione + H2O  (cytosol)
   Genes: ggt